Cell cycle organisation > cytokinesis > phragmoplast disassembly > NACK-PQR signalling pathway > MAP-kinase (NRK/MPK)
Asparagus officinalis, MapMan bin assignment (PLAZA 5.0)

Identifier: 13.4.4.1.4
Parent bin: Cell cycle organisation > cytokinesis > phragmoplast disassembly > NACK-PQR signalling pathway

Genes assigned to this bin (6):
- evm.TU.AsparagusV1_01.1804.V1.1
- evm.TU.AsparagusV1_08.226.V1.1
- evm.TU.AsparagusV1_04.2506.V1.1
- evm.TU.AsparagusV1_01.433.V1.1
- evm.TU.AsparagusV1_07.371.V1.1
- evm.TU.AsparagusV1_05.1835.V1.1
